Polyunsaturated fatty acid biosynthesis in Balaeniceps rex

Class: Lipid metabolism. Proteins placed by automatic annotation (unreviewed entries).

Other members. Genes: Fads2 (BALREX_R04121, A0A7L2U1P9), Fads1_2 (BALREX_R03893, A0A7L2UGN4)
